Pathway: Biosynthesis of unsaturated fatty acids - Mycobacteroides stephanolepidis
KEGG pathway mste01040
Organism: Mycobacteroides stephanolepidis (Prokaryotes > Bacteria > Actinomycetota > Mycobacteroides)
Derived from the reference map by orthology, which does not show that the pathway is active here.
Class: Metabolism > Lipid metabolism

Reactions:
* (6Z,9Z,12Z,15Z,18Z,21Z)-Tetracosahexaenoyl-CoA => (2E,6Z,9Z,12Z,15Z,18Z,21Z)-Tetracosaheptaenoyl-CoA. (6Z,9Z,12Z,15Z,18Z,21Z)-Tetracosahexaenoyl-CoA + Oxygen <=> (2E,6Z,9Z,12Z,15Z,18Z,21Z)-Tetracosaheptaenoyl-CoA + Hydrogen peroxide (R07934, EC 1.3.3.6). Catalysed by acyl-CoA oxidase: MSTE_03719.
* (6Z,9Z,12Z,15Z,18Z)-Tetracosapentaenoyl-CoA => (2E,6Z,9Z,12Z,15Z,18Z)-Tetracosahexaenoyl-CoA. (6Z,9Z,12Z,15Z,18Z)-Tetracosapentaenoyl-CoA + Oxygen <=> (2E,6Z,9Z,12Z,15Z,18Z)-Tetracosahexaenoyl-CoA + Hydrogen peroxide (R07950, EC 1.3.3.6). Catalysed by acyl-CoA oxidase: MSTE_03719.
* Palmitoyl-CoA => Hexadecanoic acid. Palmitoyl-CoA + H2O <=> CoA + Hexadecanoic acid (R01274, EC 3.1.2.20). Catalysed by acyl-CoA thioesterase II: MSTE_02570, MSTE_02854.
* Octadecanoyl-[acyl-carrier protein] => Oleoyl-[acyl-carrier protein]. Octadecanoyl-[acyl-carrier protein] + 2 Reduced ferredoxin + Oxygen + 2 H+ <=> Oleoyl-[acyl-carrier protein] + 2 Oxidized ferredoxin + 2 H2O (R03370, EC 1.14.19.2). Catalysed by acyl-[acyl-carrier protein] desaturase: MSTE_00713, MSTE_02092, MSTE_02465, MSTE_03320, MSTE_04568; acyl-[acyl-carrier protein] desaturase: MSTE_01205.
* Links Stearoyl-CoA and Oleoyl-CoA. Stearoyl-CoA + NADPH + H+ + Oxygen <=> Oleoyl-CoA + NADP+ + 2 H2O (R12048, EC 1.14.19.-). Catalysed by NADPH-dependent stearoyl-CoA 9-desaturase: MSTE_00518, desA3 (MSTE_00935), MSTE_01587, MSTE_02083, MSTE_03707; stearoyl-CoA 9-desaturase NADPH oxidoreductase: MSTE_00517, MSTE_01588, MSTE_03708.
